Biosynthesis of various plant secondary metabolites - Klebsiella michiganensis E718
KEGG pathway koe00999
Organism: Klebsiella michiganensis E718 (Prokaryotes > Bacteria > Enterobacteria > Klebsiella)
Projected from a reference pathway through KEGG orthologs, so not all of it need apply to this organism.
Class: Metabolism > Biosynthesis of other secondary metabolites

Reactions:
  L-Methionine => S-Adenosyl-L-methionine. Orthophosphate + Diphosphate + S-Adenosyl-L-methionine <=> ATP + L-Methionine + H2O (R00177, EC 2.5.1.6). Catalysed by S-adenosylmethionine synthetase: A225_4969.
  cis-beta-D-Glucosyl-2-hydroxycinnamate => cis-2-Hydroxycinnamate. cis-beta-D-Glucosyl-2-hydroxycinnamate + H2O <=> cis-2-Hydroxycinnamate + D-Glucose (R04998, EC 3.2.1.21). Catalysed by beta-glucosidase: A225_2530, A225_3580, A225_4021.
  3-Dehydroshikimate => 3,5-Dehydroshikimate. 3-Dehydroshikimate + NADP+ <=> 3,5-Dehydroshikimate + NADPH + H+ (R12885, EC 1.1.1.25). Catalysed by shikimate dehydrogenase: A225_0282, A225_5298.

Compounds on the reference map, across all species:
S-Adenosyl-L-methionine; Acetyl-CoA; Oxaloacetate; L-Aspartate; L-Methionine; Phosphoenolpyruvate; L-Tryptophan; L-Phenylalanine; L-Tyrosine; Malonyl-CoA; Anthranilate; Agmatine; p-Coumaroyl-CoA; Chorismate; Prephenate; Caffeoyl-CoA; Geranylgeranyl diphosphate; Feruloyl-CoA; trans-Cinnamate; trans,trans-Farnesyl diphosphate; Indole; Shikimate; Coniferyl alcohol; Squalene; Bergaptol; Xanthotoxol; (S)-2,3-Epoxysqualene; 1-O-Galloyl-beta-D-glucose; 3-(2-Hydroxyphenyl)propanoate; Gallate; Scopolin; Bergapten; Scopoletin; trans-2-Hydroxycinnamate; Xanthotoxin; Isopimpinellin; Dihydrocoumarin; 3-Dehydroshikimate; 5-Hydroxyxanthotoxin; Indoleglycerol phosphate; p-Coumaroylagmatine; Pentagalloylglucose; DIMBOA-glucoside; trans-beta-D-Glucosyl-2-hydroxycinnamate; Nicotianamine; (+)-Pinoresinol; cis-2-Hydroxycinnamate; cis-beta-D-Glucosyl-2-hydroxycinnamate; Coumarin; Zeaxanthin; Dronabinol; Cannabidiol; Gramine; Hordatine A; Hordatine B; Crocetin; Crocin; beta-Amyrin; Echinocystic acid; Ginsenoside Rg1; Quillaic acid; Angelicin; Esculetin; Fraxetin; Marmesin; Psoralen; Scoparone; Umbelliferone; Deoxypodophyllotoxin; Dihydroanhydropodorhizol; Lariciresinol; Matairesinol; Cannabidiolic acid; Podophyllotoxin; 3-Hydroxyindolin-2-one; Indolin-2-one; 2'-Deoxymugineic acid; 3''-Deamino-3''-oxonicotianamine; Mugineic acid; 3-Epihydroxymugineic acid; 3-Epihydroxy-2'-deoxymugineic acid; HBOA; DIBOA; DIBOA-glucoside; Picrocrocin; Safranal; Oleanolic acid; trans-Crocetin (beta-D-glucosyl) (beta-D-gentibiosyl) ester; TRIBOA-glucoside; Isoscopoletin; Osthenol; Demethylsuberosin; Secoisolariciresinol; Feruloylagmatine; (+)-Columbianetin; Crocetin dialdehyde; (3S)-3-Hydroxycyclocitral; Dammarenediol-II; beta-D-Glucosyl crocetin; Bis(beta-D-glucosyl) crocetin; beta-D-Gentiobiosyl crocetin; Cannabigerolate; 3,5,7-Trioxododecanoyl-CoA; 2,4-Dihydroxy-6-pentylbenzoate; (-)-Lariciresinol; (-)-Pinoresinol; (+)-Secoisolariciresinol; Ginsenoside Rb1; Protopanaxadiol; Protopanaxatriol; Ginsenoside Rd; Ginsenoside Rg3; Ginsenoside F2; Ginsenoside F1; beta-Citraurin; Bursehernin; (-)-5'-Demethylyatein; Pluviatolide; 6-Hydroxyferuloyl-CoA; 3-(Aminomethyl)indole; (1H-Indol-3-yl)-N-methylmethanamine; Delta9-Tetrahydrocannabinolate; Sideretin; 2,4-Dihydroxycinnamoyl-CoA; Ginsenoside C-K; (20S)-Ginsenoside Rh2; Ginsenoside Rh1; Bergamottin; Epoxybergamottin; 6',7'-Dihydroxybergamottin; 3,5-Dehydroshikimate; 5,8-Dihydroxypsoralen; 8-Hydroxybergapten; 6,7,8-Trihydroxycoumarin; Quillaic acid 3-O-beta-D-glucuronide; Quillaic acid 3-O-beta-D-galactosyl-1,2-beta-D-glucuronide; Quillaic acid 3-O-beta-D-xylosyl-1,3-(beta-D-galactosyl-1,2)-beta-D-glucuronide; Quillaic acid 3-O-alpha-L-rhamnosyl-1,3-(beta-D-galactosyl-1,2)-beta-D-glucuronide; Quillaic acid 3-O-beta-D-xylosyl-1,3-(beta-D-galactosyl-1,2)-beta-D-glucuronide-28-O-beta-D-fucoside; Quillaic acid 3-O-alpha-L-rhamnosyl-1,3-(beta-D-galactosyl-1,2)-beta-D-glucuronide-28-O-beta-D-fucoside; Quillaic acid 3-O-beta-D-xylosyl-1,3-(beta-D-galactosyl-1,2)-beta-D-glucuronide-28-O-alpha-L-rhamnosyl-1,2-beta-D-fucoside; Quillaic acid 3-O-alpha-L-rhamnosyl-1,3-(beta-D-galactosyl-1,2)-beta-D-glucuronide-28-O-alpha-L-rhamnosyl-1,2-beta-D-fucoside; Quillaic acid 3-O-beta-D-xylosyl-1,3-(beta-D-galactosyl-1,2)-beta-D-glucuronide-28-O-beta-D-xylosyl-1,4-alpha-L-rhamnosyl-1,2-beta-D-fucoside; Quillaic acid 3-O-alpha-L-rhamnosyl-1,3-(beta-D-galactosyl-1,2)-beta-D-glucuronide-28-O-beta-D-xylosyl-1,4-alpha-L-rhamnosyl-1,2-beta-D-fucoside; Quillaic acid 3-O-beta-D-xylosyl-1,3-(beta-D-galactosyl-1,2)-beta-D-glucuronide-28-O-beta-D-xylosyl-1,3-beta-D-xylosyl-1,4-alpha-L-rhamnosyl-1,2-beta-D-fucoside; Quillaic acid 3-O-alpha-L-rhamnosyl-1,3-(beta-D-galactosyl-1,2)-beta-D-glucuronide-28-O-beta-D-xylosyl-1,3-beta-D-xylosyl-1,4-alpha-L-rhamnosyl-1,2-beta-D-fucoside; Quillaic acid 3-O-beta-D-xylosyl-1,3-(beta-D-galactosyl-1,2)-beta-D-glucuronide-28-O-beta-D-apiosyl-1,3-beta-D-xylosyl-1,4-alpha-L-rhamnosyl-1,2-beta-D-fucoside; Quillaic acid 3-O-alpha-L-rhamnosyl-1,3-(beta-D-galactosyl-1,2)-beta-D-glucuronide-28-O-beta-D-apiosyl-1,3-beta-D-xylosyl-1,4-alpha-L-rhamnosyl-1,2-beta-D-fucoside; Quillaic acid 3-O-beta-D-xylosyl-1,3-(beta-D-galactosyl-1,2)-beta-D-glucuronide 28-O-beta-D-apiosyl-1,3-beta-D-xylosyl-1,4-(beta-D-glucosyl-1,3)-alpha-L-rhamnosyl-1,2-(alpha-L-rhamnosyl-1,3)-4-O-acetyl-beta-D-fucoside

Related pathways:
  Glycolysis / Gluconeogenesis; Citrate cycle (TCA cycle); Cysteine and methionine metabolism; Phenylalanine, tyrosine and tryptophan biosynthesis; Terpenoid backbone biosynthesis
